Gut microbiome atlas model msp_0836: Reactions with no subsystem (part 3 of 3)
Organism: unclassified Muribaculaceae (metagenomic species pangenome msp_0836)
471 reactions.

reaction | equation | compartment | EC | gene rule | PMID
murein D,D-carboxypeptidase (murein5p3p) (periplasm) | H2O + two linked disacharide pentapeptide and tripeptide murein units (uncrosslinked, middle of chain) ⇌ D-Alanine + two linked disacharide tetrapeptide and tripeptide murein units (uncrosslinked, middle of chain) | cytosol | 3.4.16.4 | - | -
murein L,D-carboxypeptidase (murein4p4p) (periplasm) | H2O + two linked disacharide tetrapeptide murein units (uncrosslinked, middle of chain) ⇌ D-Alanine + two linked disacharide tetrapeptide and tripeptide murein units (uncrosslinked, middle of chain) | cytosol | 3.4.17.13 | - | -
murein L,D-carboxypeptidase (murein4p3p) (periplasm) | H2O + two linked disacharide tetrapeptide and tripeptide murein units (uncrosslinked, middle of chain) ⇌ D-Alanine + two linked disacharide tripeptide murein units (uncrosslinked, middle of chain) | cytosol | 3.4.17.13 | - | -
murein D,D-endopeptidase (murein5px4p) (periplasm) | H2O + two disacharide linked murein units, pentapeptide crosslinked tetrapeptide (A2pm->D-ala) (middle of chain) ⇌ two linked disacharide pentapeptide and tetrapeptide murein units (uncrosslinked, middle of chain) | cytosol | - | - | -
5'-ribonucleotide phosphohydrolase | H2O + 5'-Ribonucleotide → Phosphate + H+ + Ribonucleoside | cytosol | 3.1.3.5 | - | -
FACOAL140(ISO) | ATP + CoA + H+ + fa1 → PPi + AMP + fa1coa | cytosol | 6.2.1.3 | - | -
FACOAL150(anteiso) | ATP + CoA + H+ + fa4 → PPi + AMP + fa4coa | cytosol | 6.2.1.3 | - | -
FACOAL150(ISO) | ATP + CoA + H+ + fa3 → PPi + AMP + fa3coa | cytosol | 6.2.1.3 | - | -
FACOAL160(ISO) | ATP + CoA + H+ + fa6 → PPi + AMP + fa6coa | cytosol | 6.2.1.3 | - | -
FACOAL170(anteiso) | ATP + CoA + H+ + fa12 → PPi + AMP + fa12coa | cytosol | 6.2.1.3 | - | -
FACOAL170(ISO) | ATP + CoA + H+ + fa11 → PPi + AMP + fa11coa | cytosol | 6.2.1.3 | - | -
Chloride:hydrogen-peroxide oxidoreductase | H2O2 + 2 Cl- + 2 RH ⇌ 2 H2O + 2 RCl | cytosol | 1.11.1.10 | - | -
chloride:hydrogen-peroxide oxidoreductase | H2O2 + Cl- + RH ⇌ 2 H2O + RCl | cytosol | 1.11.1.10 | - | -
Acyl-CoA hydrolase | H2O + Acyl-CoA → CoA + Carboxylic acid + H+ | cytosol | 3.1.2.18, 3.1.2.19, 3.1.2.20 | - | -
Orthophosphoric-monoester phosphohydrolase (alkaline optimum) | H2O + Phosphate monoester → Phosphate + Alcohol + H+ | cytosol | 3.1.3.1, 3.1.3.2 | - | -
Dethiobiotin:sulfur sulfurtransferase | 2 S-Adenosyl-L-methionine + S + Dethiobiotin → 2 L-Methionine + BIOT + 2 5'-Deoxyadenosine | cytosol | 2.8.1.6 | - | -
L-Histidinal:NAD+ oxidoreductase | 2 NADH + H+ + L-Histidine → H2O + 2 NAD + L-Histidinal | cytosol | 1.1.1.23 | - | -
2-Lysophosphatidylcholine acylhydrolase | 2 H2O + Lecithin → 2 Carboxylic acid + 2 H+ + Glycerophosphocholine | cytosol | 3.1.1.5 | - | -
Phosphatidylcholine 2-acylhydrolase | H2O + Lecithin → Carboxylic acid + H+ + 2-Lysolecithin | cytosol | 3.1.1.4 | - | -
Phosphatidylcholine 1-acylhydrolase | H2O + Lecithin → Carboxylic acid + H+ + 3-Lysolecithin | cytosol | 3.1.1.32 | - | -
2-Acyl-sn-glycero-3-phosphocholine acylhydrolase | H2O + 3-Lysolecithin → Carboxylic acid + H+ + Glycerophosphocholine | cytosol | 3.1.1.5 | - | -
(S)-2-Hydroxy-acid:oxygen 2-oxidoreductase | O2 + (S)-2-Hydroxyacid → H2O2 + 2-Oxo acid | cytosol | 1.1.3.15 | - | -
rxn05778 | NADH + NH3 + 2-Oxo acid → H2O + NAD + alpha-Amino acid | cytosol | 1.4.1.1, 1.4.1.2, 1.4.1.3, 1.4.1.4, 1.4.1.5, 1.4.1.7, 1.4.1.8, 1.4.1.9, 1.4.1.10, 1.4.1.12, 1.4.1.15, 1.4.1.19, 1.4.1.20 | - | -
rxn05779 | NADPH + NH3 + 2-Oxo acid → H2O + NADP + alpha-Amino acid | cytosol | 1.4.1.1, 1.4.1.2, 1.4.1.3, 1.4.1.4, 1.4.1.5, 1.4.1.7, 1.4.1.8, 1.4.1.9, 1.4.1.10, 1.4.1.12, 1.4.1.15, 1.4.1.19, 1.4.1.20 | - | -
L-Ornithine:2-oxo-acid aminotransferase | Ornithine + 2-Oxo acid ⇌ H+ + L-Glutamate5-semialdehyde + L-Amino acid | cytosol | 2.6.1.13 | - | -
glutamate-5-semialdehyde dehydrogenase | NADH + L-Glutamyl 5-phosphate ⇌ NAD + Phosphate + L-Glutamate5-semialdehyde | cytosol | 1.2.1.41 | - | -
triacylglycerol acylhydrolase | H2O + Triglyceride → Carboxylic acid + H+ + 1,2-Diacyl-sn-glycerol | cytosol | 3.1.1.3, 3.1.1.34, 3.1.1.79 | - | -
1,2-Diacyl-sn-glycerol acylhydrolase | H2O + 1,2-Diacyl-sn-glycerol → Carboxylic acid + H+ + 2-Glyceride | cytosol | 3.1.1.3 | - | -
NADH:ubiquinone oxidoreductase | NADH + H+ + Q → NAD + QH2 | cytosol | 1.6.5.3 | - | -
rxn06285 | S-Adenosyl-L-methionine + DNA adenine → S-Adenosyl-homocysteine + H+ + DNA 6-methylaminopurine | cytosol | 2.1.1.72 | - | -
uroporphyrinogen methyltransferase | 2 S-Adenosyl-L-methionine + UroporphyrinogenIII ⇌ 2 S-Adenosyl-homocysteine + 4 H+ + Sirohydrochlorin | cytosol | 2.1.1.107 | - | -
sirohydrochlorin ferrochelatase | Fe2+ + Sirohydrochlorin ⇌ 2 H+ + Siroheme | cytosol | - | - | -
tRNA-uridine uracilmutase | tRNA uridine → tRNA pseudouridine | cytosol | 5.4.99.12 | - | -
Plasmenylcholine 2-acylhydrolase | H2O + Plasmenylcholine → H+ + 1-Alkenylglycerophosphocholine + Alkanate | cytosol | 3.1.1.4 | - | -
1-(1-Alkenyl)-sn-glycero-3-phosphocholine acylhydrolase | H2O + 1-Alkenylglycerophosphocholine → H+ + Glycerophosphocholine + Alkenate | cytosol | 3.1.1.5 | - | -
alpha-L-fucoside fucohydrolase | H2O + alpha-L-Fucoside → Alcohol + L-Fucose | cytosol | 3.2.1.51 | - | -
11beta-Hydroxysteroid:NADP+ 11-oxidoreductase | NADPH + H+ + 11-Oxosteroid → NADP + 11beta-Hydroxysteroid | cytosol | 1.1.1.146 | - | -
ADP-D-ribosyl-[dinitrogen reductase] ADPribosylhydrolase | H2O + ADP-D-ribosyl-[dinitrogen reductase] ⇌ ADP-D-ribose + [Dinitrogen reductase] | cytosol | 3.2.2.24 | - | -
rxn06394 | H2O + GM3 → Neu5Ac + LacCer | cytosol | 3.2.1.18 | - | -
tRNA-guanine:queuine tRNA-ribosyltransferase | Base Q + tRNA guanine → H+ + Guanine + tRNA queuine | cytosol | 2.4.2.29 | - | -
(S)-2-haloacid halidohydrolase | H2O + (S)-2-Haloacid ⇌ 2 H+ + Halide + (R)-2-Hydroxyacid | cytosol | 3.8.1.2, 3.8.1.10 | - | -
NADH:protein-disulfide oxidoreductase | NAD + Protein dithiol → NADH + H+ + Protein disulfide | cytosol | 1.8.1.8 | - | -
NADPH:protein-disulfide oxidoreductase | NADP + Protein dithiol ⇌ NADPH + H+ + Protein disulfide | cytosol | 1.8.1.8 | - | -
S-(2-Hydroxyacyl)glutathione hydrolase | H2O + S-(2-Hydroxyacyl)glutathione → GSH + 2-Hydroxy carboxylate | cytosol | 3.1.2.6 | - | -
(5-Glutamyl)-peptide:amino-acid 5-glutamyltransferase | H+ + Amino acid + (5-L-Glutamyl)-peptide ⇌ Peptide + 5-L-Glutamyl amino acid | cytosol | 2.3.2.2 | - | -
(5-Glutamyl)-peptide:amino-acid 5-glutamyltransferase | H+ + Se-Methylselenocysteine + (5-L-Glutamyl)-peptide ⇌ 5-L-Glutamyl-Se-methylselenocysteine + Peptide | cytosol | 2.3.2.2 | - | -
Aminoacyl-tRNA aminoacylhydrolase | H2O + N-Substituted aminoacyl-tRNA → H+ + tRNA + N-Substituted amino acid | cytosol | 3.1.1.29 | - | -
biotin-carboxyl-carrier-protein:carbon-dioxide ligase (ADP-forming) | ATP + H2CO3 + Holo-[carboxylase] ⇌ ADP + Phosphate + H+ + Carboxybiotin-carboxyl-carrier protein | cytosol | 6.3.4.14 | - | -
Digalactosyl-diacylglycerol galactohydrolase | H2O + DGDG → Galactose + MGDG | cytosol | 3.2.1.22 | - | -
rxn06752 | H2O + GM2 → Neu5Ac + GA2 | cytosol | 3.2.1.18 | - | -
beta-D-Galactosyl-1,4-beta-D-glucosylceramide | H2O + GA2 → N-Acetyl-D-chondrosamine + LacCer | cytosol | 3.2.1.52 | - | -
rxn06760 | H2O + GD1a → Neu5Ac + GM1 | cytosol | 3.2.1.18 | - | -
Cyanoglycoside glucohydrolase | H2O + Cyanoglycoside → D-Glucose + Cyanohydrin | cytosol | 3.2.1.21 | - | -
Amylomaltase (maltohexaose) | Maltose + Maltohexaose ⇌ D-Glucose + Maltoheptaose | cytosol | 2.4.1.25 | - | -
Glucokinase | ATP + D-Glucose → ADP + beta-D-Glucose 6-phosphate | cytosol | 2.7.1.2 | - | -
beta-glucosidase (methyl-alpha-D-glucoside) | H2O + alpha-Methyl-D-glucoside ⇌ D-Glucose + Methanol | cytosol | 3.2.1.21 | - | -
beta-glucosidase | H2O + beta-Methylglucoside ⇌ D-Glucose + Methanol | cytosol | 3.2.1.21 | - | -
Protein-L-glutamate-O4-methyl-ester acylhydrolase | H2O + Protein glutamate methyl ester ⇌ H+ + Methanol + Protein glutamate | cytosol | 3.1.1.61 | - | -
S-Adenosyl-L-methionine:protein-L-glutamate O-methyltransferase | S-Adenosyl-L-methionine + Protein glutamate → S-Adenosyl-homocysteine + Protein glutamate methyl ester | cytosol | 2.1.1.80 | - | -
rubredoxin:superoxide oxidoreductase | 2 H+ + O2- + Reduced rubredoxin ⇌ H2O2 + Oxidized rubredoxin | cytosol | 1.15.1.2 | - | -
rxn07056 | H2O + Amide → NH3 + Carboxylic acid | cytosol | 3.5.1.1, 3.5.1.2, 3.5.1.3, 3.5.1.4, 3.5.1.5, 3.5.1.6, 3.5.1.12, 3.5.1.19, 3.5.1.20, 3.5.1.29, 3.5.1.30, 3.5.1.35, 3.5.1.38, 3.5.1.42, 3.5.1.43, 3.5.1.44 | - | -
rxn07059 | NH3 + Amide → H2O + H+ + Amidines | cytosol | 3.5.3.5, 3.5.3.6, 3.5.3.9, 3.5.3.12, 3.5.3.13 | - | -
myo-inositol-hexakisphosphate 5-phosphohydrolase | H2O + Phytate → Phosphate + H+ + myo-Inositol 1,2,3,4,6-pentakisphosphate | cytosol | 3.1.3.62, 3.1.3.72 | - | -
myo-inositol-hexakisphosphate 5-phosphohydrolase | H2O + Phytate → Phosphate + H+ + myo-Inositol pentakisphosphate | cytosol | 3.1.3.62 | - | -
3-oxoacyl-[acyl-carrier-protein] reductase (n-C12:1) | NADPH + H+ + 3-oxo-cis-dodec-5-enoyl-[acyl-carrier protein] → NADP + (R)-3-hydroxy-cis-dodec-5-enoyl-[acyl-carrier protein] | cytosol | 1.1.1.100 | - | -
3-oxoacyl-[acyl-carrier-protein] reductase (n-C14:1) | NADPH + H+ + 3-oxo-cis-myristol-7-eoyl-[acyl-carrier protein] → NADP + (R)-3-hydroxy-cis-myristol-7-eoyl-[acyl-carrier protein] | cytosol | 1.1.1.100 | - | -
3-oxoacyl-[acyl-carrier-protein] reductase (n-C16:1) | NADPH + H+ + 3-oxo-cis-palm-9-eoyl-[acyl-carrier protein] → NADP + (R)-3-hydroxy-cis-palm-9-eoyl-[acyl-carrier protein] | cytosol | 1.1.1.100 | - | -
3-oxoacyl-[acyl-carrier-protein] reductase (n-C18:0) | NADPH + H+ + 3-Oxooctadecanoyl-[acyl-carrier protein] → NADP + R-3-Hydroxyoctadecanoyl-acyl-carrierprotein- | cytosol | 1.1.1.100 | - | -
3-oxoacyl-[acyl-carrier-protein] reductase (n-C18:1) | NADPH + H+ + 3-oxo-cis-vacc-11-enoyl-[acyl-carrier protein] → NADP + (R)-3-hydroxy-cis-vacc-11-enoyl-[acyl-carrier protein] | cytosol | 1.1.1.100 | - | -
3-oxoacyl-[acyl-carrier-protein] reductase (n-C4:0) | NADPH + H+ + Acetoacetyl-ACP → NADP + (R)-3-Hydroxyacyl-[acyl-carrier protein] | cytosol | 1.1.1.100 | - | -
Biotin synthase | S-Adenosyl-L-methionine + S + Dethiobiotin → L-Methionine + H+ + BIOT + 5'-Deoxyadenosine | cytosol | 2.8.1.6 | - | -
diacylglycerol kinase (n-C12:0) | ATP + 1,2-Diacyl-sn-glycerol didodecanoyl → ADP + 1,2-didodecanoyl-sn-glycerol 3-phosphate | cytosol | 2.7.1.107 | - | -
diacylglycerol kinase (n-C14:0) | ATP + 1,2-Diacyl-sn-glycerol ditetradecanoyl → ADP + 1,2-ditetradecanoyl-sn-glycerol 3-phosphate | cytosol | 2.7.1.107 | - | -
diacylglycerol kinase (n-C14:1) | ATP + 1,2-Diacyl-sn-glycerol ditetradec-7-enoyl → ADP + 1,2-ditetradec-7-enoyl-sn-glycerol 3-phosphate | cytosol | 2.7.1.107 | - | -
diacylglycerol kinase (n-C16:0) | ATP + 1,2-Diacyl-sn-glycerol dihexadecanoyl → ADP + 1,2-dihexadecanoyl-sn-glycerol 3-phosphate | cytosol | 2.7.1.107 | - | -
diacylglycerol kinase (n-C16:1) | ATP + 1,2-Diacyl-sn-glycerol dihexadec-9-enoyl → ADP + 1,2-dihexadec-9-enoyl-sn-glycerol 3-phosphate | cytosol | 2.7.1.107 | - | -
diacylglycerol kinase (n-C18:0) | ATP + 1,2-Diacyl-sn-glycerol dioctadecanoyl → ADP + 1,2-dioctadecanoyl-sn-glycerol 3-phosphate | cytosol | 2.7.1.107 | - | -
diacylglycerol kinase (n-C18:1) | ATP + 1,2-Diacyl-sn-glycerol dioctadec-11-enoyl → ADP + 1,2-dioctadec-11-enoyl-sn-glycerol 3-phosphate | cytosol | 2.7.1.107 | - | -
fatty-acid-CoA ligase (decanoate transport via vectoral Co-A coupling) | ATP + CoA + H+ + Decanoate → PPi + AMP + Decanoyl-CoA | cytosol | 6.2.1.3 | - | -
fatty-acid-CoA ligase (hexanoate transport via vectoral Co-A coupling) | ATP + CoA + H+ + Hexanoate → PPi + AMP + Hexanoyl-CoA | cytosol | 6.2.1.3 | - | -
fatty-acid-CoA ligase (octanoate transport via vectoral Co-A coupling) | ATP + CoA + H+ + octanoate → PPi + AMP + Octanoyl-CoA | cytosol | 6.2.1.3 | - | -
aldose-1-epimerase | beta D-Galactose ⇌ Galactose | cytosol | 5.1.3.3 | - | -
Glycerophosphodiester phosphodiesterase (Glycerophosphoserine) | H2O + Glycerophosphoserine → L-Serine + Glycerol-3-phosphate | cytosol | 3.1.4.46 | - | -
Phosphatidylserine syntase (Ecoli) | L-Serine + CDP-diacylglycerol → CMP + phosphatidylserine (Ecoli) | cytosol | 2.7.8.8 | - | -
Phosphatidylserine decarboxylase (Ecoli) | H+ + phosphatidylserine (Ecoli) → CO2 + Phosphatidylethanolamine (Ecoli) | cytosol | 4.1.1.65 | - | -
Lysyl-tRNA synthetase | ATP + L-Lysine + H+ + tRNA(Lys) → PPi + AMP + L-Lysine-tRNA (Lys) | cytosol | 6.1.1.6 | - | -
murein L,D-carboxypeptidase (murein5px4p) (periplasm) | H2O + two disacharide linked murein units, pentapeptide crosslinked tetrapeptide (A2pm->D-ala) (middle of chain) ⇌ Ala-Ala + two disacharide linked murein units, tripeptide crosslinked tetrapeptide (A2pm->D-ala) (middle of chain) | cytosol | 3.4.17.13 | - | -
murein L,D-carboxypeptidase (murein5p5p) (periplasm) | H2O + two linked disacharide pentapeptide murein units (uncrosslinked, middle of chain) ⇌ Ala-Ala + two linked disacharide pentapeptide and tripeptide murein units (uncrosslinked, middle of chain) | cytosol | 3.4.17.13 | - | -
murein L,D-carboxypeptidase (murein5px3p) (periplasm) | H2O + two disacharide linked murein units, pentapeptide corsslinked tripeptide (A2pm->A2pm) (middle of chain) ⇌ Ala-Ala + two disacharide linked murein units, tripeptide crosslinked tripeptide (A2pm->A2pm) (middle of chain) | cytosol | 3.4.17.13 | - | -
5'-nucleotidase (dIMP) | H2O + dIMP → Phosphate + H+ + Deoxyinosine | cytosol | 3.1.3.5 | - | -
Nucleoside triphosphate tripolyhydrolase | H2O + GTP → H+ + Guanosine + Triphosphate | cytosol | 3.1.5.1 | - | -
UDP-N-acetyl-D-glucosamine pyrophosphohydrolase (periplasm) | H2O + UDP-N-acetylglucosamine → UMP + N-Acetyl-D-glucosamine1-phosphate | cytosol | 3.6.1.45 | - | -
N-acetyl-D-glucosamine 1-phosphatase (periplasm) | H2O + N-Acetyl-D-glucosamine1-phosphate → Phosphate + H+ + N-Acetyl-D-glucosamine | cytosol | 3.1.3.10 | - | -
ATP:N-acetyl-D-glucosamine 1-phosphotransferase | ATP + N-Acetyl-D-glucosamine ⇌ ADP + N-Acetyl-D-glucosamine1-phosphate | cytosol | 2.7.1.162 | - | -
UDP-N-acetylglucosamine diphosphorylase | UTP + N-Acetyl-D-glucosamine1-phosphate ⇌ PPi + UDP-N-acetyl-D-galactosamine | cytosol | 2.7.7.23 | - | -
UDP-N-acetyl-D-galactosamine pyrophosphohydrolase (periplasm) | H2O + UDP-N-acetyl-D-galactosamine → UMP + N-Acetyl-D-galactosamine 1-phosphate | cytosol | 3.6.1.45 | - | -
N-acetyl-D-galactosamine 1-phosphatase (periplasm) | H2O + N-Acetyl-D-galactosamine 1-phosphate → Phosphate + H+ + N-Acetyl-D-chondrosamine | cytosol | 3.1.3.10 | - | -
UDPgalactose pyrophosphohydrolase | H2O + UDP-galactose → UMP + D-Galactose 1-phosphate | cytosol | 3.6.1.45 | - | -
D-galactose 1-phosphatase | H2O + D-Galactose 1-phosphate → Phosphate + H+ + Galactose | cytosol | 3.1.3.10 | - | -
UDP-D-glucuronate pyrophosphohydrolase (periplasm) | H2O + UDPglucuronate → UMP + D-Glucuronate 1-phosphate | cytosol | 3.6.1.45 | - | -
1,4-alpha-glucan branching enzyme | Amylose ⇌ Glycogen | cytosol | 2.4.1.18 | - | -
cpd00155 phosphorylase | Phosphate + H+ + Glycogen ⇌ Glucose-1-phosphate + glycogen(n-1) | cytosol | 2.4.1.1 | - | -
glycogen phosphorylase | Phosphate + H+ + branching glycogen ⇌ Glucose-1-phosphate + glycogen(n-1)branch | cytosol | 2.4.1.1 | - | -
glycogen synthase (ADPGlc) | ADPglucose + glycogen(n-1) ⇌ ADP + Glycogen | cytosol | 2.4.1.21 | - | -
1,4-alpha-glucan branching enzyme (glycogen -> bglycogen) | Glycogen ⇌ branching glycogen | cytosol | 2.4.1.18 | - | -
glycogen synthase (UDPGlc) | UDP-glucose + glycogen(n-1) ⇌ UDP + Glycogen | cytosol | 2.4.1.11 | - | -
fatty-acid--CoA ligase (n-C26:0), peroxisomal | ATP + CoA + H+ + hexacosanoate → PPi + AMP + Hexacosanoyl-CoA | cytosol | 6.2.1.3 | - | -
fatty-acid--CoA ligase (n-C24:0), peroxisomal | ATP + CoA + H+ + tetracosanoate → PPi + AMP + Lignoceroyl-CoA | cytosol | 6.2.1.3 | - | -
fatty-acid--CoA ligase (octadecynoate) | ATP + CoA + H+ + octadecynoate → PPi + AMP + Octadecynoyl-CoA | cytosol | 6.2.1.3 | - | -
NADH dehydrogenase, mitochondrial | NADH + H+ + Ubiquinone-6 → NAD + Ubiquinol-6 | cytosol | 1.6.99.3 | - | -
biotin synthase | S + Dethiobiotin → 2 H+ + BIOT | cytosol | 2.8.1.6 | - | -
ATP adenylyltransferase | GDP + GTP ⇌ Phosphate + H+ + GppppG | cytosol | 2.7.7.53 | - | -
ATP adenylyltransferase | Phosphate + H+ + P1-(5'-adenosyl),P4-(5'-guanosyl) tetraphosphate → ADP + GTP | cytosol | 2.7.7.53 | - | -
mevalonate kinase (utp) | UTP + Mevalonic acid → UDP + 5-phosphomevalonate | cytosol | 2.7.1.36 | - | -
4-amino-5-hydroxymethyl-2-methylpyrimidine synthetase | AIR → Phosphate + Glycolaldehyde + Toxopyrimidine | cytosol | - | - | -
cytosine 5-methyltransferase | S-Adenosyl-L-methionine + Cytosine → S-Adenosyl-homocysteine + H+ + 5-Methylcytosine | cytosol | 2.1.1.37 | - | -
dihydroxy-acid dehydratase (2,3-dihydroxy-3-methylpentanoate) | 2,3-Dihydroxy-3-methylvalerate → H2O + (R)-2-Oxo-3-methylpentanoate | cytosol | 4.2.1.9 | - | -
alpha-amylase | Starch ⇌ Dextrin | cytosol | 3.2.1.1 | - | -
alpha-N-arabinofuranosidase | 2 H2O + Arabinan ⇌ 3 L-Arabinose | cytosol | 3.2.1.55 | - | -
xylan 1,4-beta-xylosidase | H2O + 1,4-beta-D-Xylan ⇌ Xylose | cytosol | 3.2.1.37 | - | -
fatty-acid--CoA ligase (Iso-C16:1) | ATP + CoA + Fatty acid (Iso-C16:1) → PPi + AMP + Iso-C16:1 CoA | cytosol | 6.2.1.3 | - | -
fatty-acid--CoA ligase (anteiso-C17:1) | ATP + CoA + Fatty acid (Anteiso-C17:1) → PPi + AMP + Anteiso-C17:1 CoA | cytosol | 6.2.1.3 | - | -
fatty-acid--CoA ligase (Iso-C17:1) | ATP + CoA + Fatty acid (Iso-C17:1) → PPi + AMP + Iso-C17:1 CoA | cytosol | 6.2.1.3 | - | -
dCMP deaminase (CMP) | H2O + CMP + H+ → NH3 + UMP | cytosol | 3.5.4.12 | - | -
NAD kinase (GTP) | NAD + GTP → NADP + GDP | cytosol | 2.7.1.23 | - | -
NAD kinase (dGTP) | NAD + dGTP → NADP + dGDP | cytosol | 2.7.1.23 | - | -
rxn90002 | H+ + 3-Phosphoglycerate + dGTP ⇌ 1,3-Bisphospho-D-glycerate + dGDP | cytosol | 2.7.2.3 | - | -
rxn90003 | H+ + dATP + 3-Phosphoglycerate ⇌ dADP + 1,3-Bisphospho-D-glycerate | cytosol | 2.7.2.3 | - | -
NAD kinase (dTTP) | NAD + TTP → NADP + dTDP | cytosol | 2.7.1.23 | - | -
cob(I)alamin adenosyltransferase | H2O + ATP + Cbl ⇌ Phosphate + PPi + Calomide | cytosol | 2.5.1.17 | - | -
Phosphatidylglycerol phosphate phosphatase (Ecoli) | H2O + Phosphatidylglycerophosphate → Phosphate + H+ + Phospatidylglycerol (Ecoli) | cytosol | 3.1.3.27 | - | -
CDP-glycerol:poly(glycerophosphate) glycerophosphotransferase | 45 CDPglycerol + N-Acetyl-beta-D-mannosaminyl-1,4-N-acetyl-D- glucosaminyldiphosphoundecaprenol → 45 CMP + Prenol-45n teichoic acid | cytosol | 2.7.8.12 | - | -
isoheptadecanoyl-phosphatidylserine decarboxylase | CO2 + Diisoheptadecanoylphosphatidylethanolamine → 2 H+ + Diisoheptadecanoylphosphatidylserine | cytosol | 4.1.1.65 | - | -
anteisoheptadecanoyl-phosphatidylserine decarboxylase | CO2 + Dianteisoheptadecanoylphosphatidylethanolamine → 2 H+ + Dianteisoheptadecanoylphosphatidylserine | cytosol | 4.1.1.65 | - | -
isotetradecanoyl-phosphatidylserine decarboxylase | CO2 + Diisotetradecanoylphosphatidylethanolamine → 2 H+ + Diisotetradecanoylphosphatidylserine | cytosol | 4.1.1.65 | - | -
isopentadecanoyl-phosphatidylserine decarboxylase | CO2 + Diisopentadecanoylphosphatidylethanolamine → 2 H+ + Diisopentadecanoylphosphatidylserine | cytosol | 4.1.1.65 | - | -
anteisopentadecanoyl-phosphatidylserine decarboxylase | CO2 + Dianteisopentadecanoylphosphatidylethanolamine → 2 H+ + Dianteisopentadecanoylphosphatidylserine | cytosol | 4.1.1.65 | - | -
isohexadecanoyl-phosphatidylserine decarboxylase | CO2 + Diisohexadecanoylphosphatidylethanolamine → 2 H+ + Diisohexadecanoylphosphatidylserine | cytosol | 4.1.1.65 | - | -
isoheptadecanoyl-Diacylglycerol kinase | ATP + 1,2-Diisoheptadecanoyl-sn-glycerol → ADP + 1,2-diisoheptadecanoyl-sn-glycerol 3-phosphate | cytosol | 2.7.1.107 | - | -
anteisoheptadecanoyl-Diacylglycerol kinase | ATP + 1,2-Dianteisoheptadecanoyl-sn-glycerol → ADP + 1,2-dianteisoheptadecanoyl-sn-glycerol 3-phosphate | cytosol | 2.7.1.107 | - | -
isotetradecanoyl-Diacylglycerol kinase | ATP + 1,2-Diisotetradecanoyl-sn-glycerol → ADP + 1,2-diisotetradecanoyl-sn-glycerol 3-phosphate | cytosol | 2.7.1.107 | - | -
isopentadecanoyl-Diacylglycerol kinase | ATP + 1,2-Diisopentadecanoyl-sn-glycerol → ADP + 1,2-diisopentadecanoyl-sn-glycerol 3-phosphate | cytosol | 2.7.1.107 | - | -
anteisopentadecanoyl-Diacylglycerol kinase | ATP + 1,2-Dianteisopentadecanoyl-sn-glycerol → ADP + 1,2-dianteisopentadecanoyl-sn-glycerol 3-phosphate | cytosol | 2.7.1.107 | - | -
isohexadecanoyl-Diacylglycerol kinase | ATP + 1,2-Diisohexadecanoyl-sn-glycerol → ADP + 1,2-diisohexadecanoyl-sn-glycerol 3-phosphate | cytosol | 2.7.1.107 | - | -
palmitoyl-lipoteichoic acid synthesis (n=24), linked, unsubstituted | 24 CDPglycerol + Diglucosyl-1,2 dipalmitoylglycerol → 24 CMP + Palmitoyllipoteichoic acid (n=24), linked, unsubstituted | cytosol | 2.7.8.12 | - | -
myristoyl-lipoteichoic acid synthesis (n=24), linked, unsubstituted | 24 CDPglycerol + Diglucosyl-1,2 dimyristoylglycerol → 24 CMP + Myristoyllipoteichoic acid (n=24), linked, unsubstituted | cytosol | 2.7.8.12 | - | -
stearoyl-lipoteichoic acid synthesis (n=24), linked, unsubstituted | 24 CDPglycerol + Diglucosyl-1,2 distearoylglycerol → 24 CMP + Stearoyllipoteichoic acid (n=24), linked, unsubstituted | cytosol | 2.7.8.12 | - | -
isoheptadecanoyl-lipoteichoic acid synthesis (n=24), linked, unsubstituted | 24 CDPglycerol + Diglucosyl-1,2 diisoheptadecanoylglycerol → 24 CMP + Isoheptadecanoyllipoteichoic acid (n=24), linked, unsubstituted | cytosol | 2.7.8.12 | - | -
anteisoheptadecanoyl-lipoteichoic acid synthesis (n=24), linked, unsubstituted | 24 CDPglycerol + Diglucosyl-1,2 dianteisoheptadecanoylglycerol → 24 CMP + Anteisoheptadecanoyllipoteichoic acid (n=24), linked, unsubstituted | cytosol | 2.7.8.12 | - | -
isotetradecanoyl-lipoteichoic acid synthesis (n=24), linked, unsubstituted | 24 CDPglycerol + Diglucosyl-1,2 diisotetradecanoylglycerol → 24 CMP + Isotetradecanoyllipoteichoic acid (n=24), linked, unsubstituted | cytosol | 2.7.8.12 | - | -
isopentadecanoyl-lipoteichoic acid synthesis (n=24), linked, unsubstituted | 24 CDPglycerol + Diglucosyl-1,2 diisopentadecanoylglycerol → 24 CMP + Isopentadecanoyllipoteichoic acid (n=24), linked, unsubstituted | cytosol | 2.7.8.12 | - | -
anteisopentadecanoyl-lipoteichoic acid synthesis (n=24), linked, unsubstituted | 24 CDPglycerol + Diglucosyl-1,2 dianteisopentadecanoylglycerol → 24 CMP + Anteisopentadecanoyllipoteichoic acid (n=24), linked, unsubstituted | cytosol | 2.7.8.12 | - | -
isohexadecanoyl-lipoteichoic acid synthesis (n=24), linked, unsubstituted | 24 CDPglycerol + Diglucosyl-1,2 diisohexadecanoylglycerol → 24 CMP + Isohexadecanoyllipoteichoic acid (n=24), linked, unsubstituted | cytosol | 2.7.8.12 | - | -
fatty-acid--CoA ligase (Iso-C14:0) | ATP + CoA + H+ + fa1 → PPi + AMP + Iso-C14:0 CoA | cytosol | 6.2.1.3 | - | -
fatty-acid--CoA ligase (anteiso-C15:0) | ATP + CoA + H+ + fa4 → PPi + AMP + Anteiso-C15:0 CoA | cytosol | 6.2.1.3 | - | -
fatty-acid--CoA ligase (Iso-C15:0) | ATP + CoA + H+ + fa3 → PPi + AMP + Iso-C15:0 CoA | cytosol | 6.2.1.3 | - | -
fatty-acid--CoA ligase (Iso-C16:0) | ATP + CoA + H+ + fa6 → PPi + AMP + Iso-C16:0 CoA | cytosol | 6.2.1.3 | - | -
fatty-acid--CoA ligase (anteiso-C17:0) | ATP + CoA + H+ + fa12 → PPi + AMP + Anteiso-C17:0 CoA | cytosol | 6.2.1.3 | - | -
fatty-acid--CoA ligase (Iso-C17:0) | ATP + CoA + H+ + fa11 → PPi + AMP + Iso-C17:0 CoA | cytosol | 6.2.1.3 | - | -
S-Adenosyl-L-methionine:tRNA (guanine-N1-)-methyltransferase | S-Adenosyl-L-methionine + tRNA guanine → S-Adenosyl-homocysteine + H+ + tRNA containing N1-methylguanine | cytosol | 2.1.1.31 | - | -
S-Adenosyl-L-methionine:tRNA (guanine-N7-)-methyltransferase | S-Adenosyl-L-methionine + tRNA guanine → S-Adenosyl-homocysteine + tRNA containing N7-methylguanine | cytosol | 2.1.1.33 | - | -
S-Adenosyl-L-methionine:tRNA (guanosine-2'-O-)-methyltransferase | S-Adenosyl-L-methionine + tRNA guanine → S-Adenosyl-homocysteine + H+ + tRNA containing 2'-O-methylguanosine | cytosol | 2.1.1.34 | - | -
4-(phosphonooxy)threonine:NAD oxidoreductase | NAD + 4-(Phosphonooxy)-threonine ⇌ NADH + CO2 + 3-Amino-2-oxopropyl phosphate | cytosol | 1.1.1.262 | - | -
Plasmenylcholine 2-acylhydrolase | H2O + Plasmenylcholine → Carboxylic acid + H+ + 1-Alkenylglycerophosphocholine | cytosol | 3.1.1.4 | - | -
ferrochelatase | Fe2+ + Protoporphyrin ⇌ Heme + 2 H+ | cytosol | - | - | -
adenine phosphoribosyltransferase | PPi + AICAR ⇌ PRPP + C04051 | cytosol | 2.4.2.7 | - | -
3-Hydroxybutyryl-CoA-hydratase | H2O + Crotonyl-CoA ⇌ 3-Hydroxybutyryl-CoA | cytosol | - | - | -
3-Hydroxybutyryl-CoA-reductase | NAD + 3-Hydroxybutyryl-CoA ⇌ NADH + H+ + Acetoacetyl-CoA | cytosol | - | - | -
ferredoxin-NADP reductase | NADP + H+ + ferrodoxin (reduced form 4:2) ⇌ NADPH + ferrodoxin (oxidized form 4:2) | cytosol | 1.18.1.2 | - | -
NADH dehydrogenase (methylmenaquinone7 & no proton) | NADH + H+ + methylmenaquinone 7 → NAD + methymenaquinol 7 | cytosol | 1.6.99.3 | - | -
proline oxidase | L-Proline + Ubiquinone-8 → H+ + 1-Pyrroline-5-carboxylate + Ubiquinol-8 | cytosol | 1.5.1.2 | - | -
Spermidine dehydrogenase | 4-Aminobutanal + 1,3-Propanediamine + FADH2 → H2O + FAD + Spermidine | cytosol | - | - | -
Peptidoglycan subunit synthesis | 2 Undecaprenyl-diphospho-N-acetylmuramoyl--N-acetylglucosamine-L-ala-D-glu-meso-2-6-diaminopimeloyl-D-ala-D-ala → 2 H+ + 2 Bactoprenyl diphosphate + two linked disacharide pentapeptide murein units (uncrosslinked, middle of chain) | cytosol | - | - | -
ATP:N-acetyl-D-hexosamine 1-phosphotransferase | ATP + N-Acetyl-D-hexosamine ⇌ ADP + N-Acetyl-alpha-D-hexosamine 1-phosphate | cytosol | 2.7.1.162 | - | -
[enzyme]-S-sulfanylcysteine:tRNA-uridine sulfurtransferase(ATP-hydrolysing) | ATP + tRNA uridine + C15812 ⇌ PPi + AMP + C15811 + tRNA containing s2U | cytosol | 2.8.1.4 | - | -
ATP:[protein]-L-tyrosine O-phosphotransferase (receptor-type) | ATP + Protein tyrosine → ADP + Protein tyrosine phosphate | cytosol | 2.7.10.1, 2.7.10.2, 2.7.12.1, 2.7.12.2 | - | -
Protein-tyrosine-phosphate phosphohydrolase | H2O + Protein tyrosine phosphate → Phosphate + H+ + Protein tyrosine | cytosol | 3.1.3.48 | - | -
flavodoxin reductase (NADPH) | NADPH + H+ + flavodoxin (oxidized) ⇌ NADP + flavodoxin (reduced) | cytosol | 1.18.1.2 | - | -
ribonucleoside-triphosphate reductase (ATP) (flavodoxin) | ATP + flavodoxin (reduced) ⇌ H2O + dATP + flavodoxin (oxidized) | cytosol | - | - | -
ribonucleoside-triphosphate reductase (CTP) (flavodoxin) | CTP + flavodoxin (reduced) ⇌ H2O + dCTP + flavodoxin (oxidized) | cytosol | - | - | -